One subsystem of EMBL GEMs Collinsella bouchesdurhonensis Marseille P3296, a genome-scale metabolic model of Collinsella bouchesdurhonensis Marseille P3296: 15 reactions and 10 genes.
The model file names no subsystems; reactions are grouped by the subsystem or pathway that their identifiers have in BiGG, VMH, KEGG or MetaCyc, so a group may be only a fragment of its pathway.

1. Acetolactate synthase, EC 2.2.1.6
   H+ + 2 Pyruvate → (S)-2-Acetolactate + CO2  (cytosol)
   Genes: ilvN [WP_022387721_1] and ilvB [WP_075844003_1]

2. Ketol-acid reductoisomerase (2,3-dihydroxy-3-methylbutanoate), EC 1.1.1.86
   (R)-2,3-Dihydroxy-3-methylbutanoate + NADP+ ⇌ (S)-2-Acetolactate + H+ + NADPH  (cytosol)
   Genes: ilvC [WP_075844004_1]

3. Dihydroxy-acid dehydratase (2,3-dihydroxy-3-methylbutanoate), EC 4.2.1.9
   (R)-2,3-Dihydroxy-3-methylbutanoate → 3-Methyl-2-oxobutanoate + H2O  (cytosol)
   Genes: ilvD [WP_075844002_1]

4. 2-isopropylmalate synthase, EC 2.3.3.13
   3-Methyl-2-oxobutanoate + Acetyl-CoA + H2O → 3-Carboxy-3-hydroxy-4-methylpentanoate + CoA + H+  (cytosol)
   Genes: BQ9843_RS00795 [WP_075843502_1]

5. 2-isopropylmalate hydratase, EC 4.2.1.33
   2-Isopropylmaleate + H2O ⇌ 3-Carboxy-3-hydroxy-4-methylpentanoate  (cytosol)
   Genes: leuD [WP_075843500_1] and WP_083647874.1

6. Valine transaminase, EC 2.6.1.6
   2-Oxoglutarate + L-Valine ⇌ 3-Methyl-2-oxobutanoate + L-Glutamate  (cytosol)
   Genes: WP_022387610.1

7. Isoleucine transaminase, EC 2.6.1.42
   2-Oxoglutarate + L-Isoleucine ⇌ (S)-3-Methyl-2-oxopentanoate + L-Glutamate  (cytosol)
   Genes: WP_022387610.1

8. Leucine transaminase, EC 2.6.1.67
   2-Oxoglutarate + L-Leucine ⇌ 4-Methyl-2-oxopentanoate + L-Glutamate  (cytosol)
   Genes: WP_022387610.1

9. 3-isopropylmalate dehydrogenase, EC 1.1.1.85
   3-Carboxy-2-hydroxy-4-methylpentanoate + NAD+ → 3-Carboxy-4-methyl-2-oxopentanoate + H+ + NADH  (cytosol)
   Genes: leuB [WP_075843665_1]

10. 2-Oxo-4-methyl-3-carboxypentanoate decarboxylation, EC 1.1.1.85
   3-Carboxy-4-methyl-2-oxopentanoate + H+ → 4-Methyl-2-oxopentanoate + CO2  (cytosol)
   Genes: leuB [WP_075843665_1] (can also be spontaneous)

11. 3-isopropylmalate dehydratase, EC 4.2.1.33
   3-Carboxy-2-hydroxy-4-methylpentanoate ⇌ 2-Isopropylmaleate + H2O  (cytosol)
   Genes: leuD [WP_075843500_1] and WP_083647874.1

12. L-threonine deaminase, EC 4.3.1.19
   L-Threonine → 2-Oxobutanoate + Ammonium  (cytosol)
   Genes: ilvA [WP_075844001_1]

13. 2-aceto-2-hydroxybutanoate synthase, EC 2.2.1.6
   2-Oxobutanoate + H+ + Pyruvate → (S)-2-Aceto-2-hydroxybutanoate + CO2  (cytosol)
   Genes: ilvN [WP_022387721_1] and ilvB [WP_075844003_1]

14. Ketol-acid reductoisomerase (2-Acetolactate), EC 1.1.1.86
   (S)-2-Aceto-2-hydroxybutanoate + H+ + NADPH ⇌ (R)-2,3-Dihydroxy-3-methylpentanoate + NADP+  (cytosol)
   Genes: ilvC [WP_075844004_1]

15. Dihydroxy-acid dehydratase (2,3-dihydroxy-3-methylpentanoate), EC 4.2.1.9
   (R)-2,3-Dihydroxy-3-methylpentanoate → (S)-3-Methyl-2-oxopentanoate + H2O  (cytosol)
   Genes: ilvD [WP_075844002_1]

Genes: ilvN, ilvB, ilvD, WP_022387610.1, leuB, leuD, WP_083647874.1, BQ9843_RS00795, ilvC, ilvA

Subsystem: Valine, leucine, and isoleucine metabolism